CDP-diacylglycerol biosynthesis in Hoylesella saccharolytica F0055

Class: Phospholipid metabolism. Proteins placed by automatic annotation (unreviewed entries).

Sub-pathway: CDP-diacylglycerol from sn-glycerol 3-phosphate
Step 3 of 3: phosphatidate cytidylyltransferase (EC 2.7.7.41). Genes: HMPREF9151_00539 (L1NI63)
  a 1,2-diacyl-sn-glycero-3-phosphate + CTP + H(+) = a CDP-1,2-diacyl-sn-glycerol + diphosphate [RHEA:16229]
